UMP biosynthesis via de novo pathway in Apis cerana cerana

Class: Pyrimidine metabolism. Proteins placed by automatic annotation (unreviewed entries).

Sub-pathway: (S)-dihydroorotate from bicarbonate
Step 2 of 3: aspartate carbamoyltransferase (EC 2.1.3.2); carbamoyl-phosphate synthase (glutamine-hydrolyzing) (EC 6.3.5.5); dihydroorotase (EC 3.5.2.3); carbamoyl-phosphate synthase (ammonia) (EC 6.3.4.16); glutaminase (EC 3.5.1.2). Genes: APICC_09678 (A0A2A3E4K9)
  carbamoyl phosphate + L-aspartate = N-carbamoyl-L-aspartate + phosphate + H(+) [RHEA:20013]
  hydrogencarbonate + L-glutamine + 2 ATP + H2O = carbamoyl phosphate + L-glutamate + 2 ADP + phosphate + 2 H(+) [RHEA:18633]
  (S)-dihydroorotate + H2O = N-carbamoyl-L-aspartate + H(+) [RHEA:24296]
  hydrogencarbonate + NH4(+) + 2 ATP = carbamoyl phosphate + 2 ADP + phosphate + 2 H(+) [RHEA:18029]
  L-glutamine + H2O = L-glutamate + NH4(+) [RHEA:15889]

Sub-pathway: orotate from (S)-dihydroorotate (quinone route)
Step 1 of 1: dihydroorotate dehydrogenase (quinone) (EC 1.3.5.2). Genes: APICC_06948 (A0A2A3ET49), APICC_00024 (A0A2A3EUN4)
  (S)-dihydroorotate + a quinone = orotate + a quinol [RHEA:30187]

Not placed at a step:
Member: dihydropyrimidine dehydrogenase (NADP(+)) (EC 1.3.1.2). Genes: APICC_00420 (A0A2A3E9Z3)
  5,6-dihydrouracil + NADP(+) = uracil + NADPH + H(+) [RHEA:18093]
Other members. Genes: APICC_00494 (A0A2A3E9E0)
